Organism: Solanum tuberosum
Source: PlantRegMap (part 2 of 2)
Method: promoter scan with the factor's binding motif, no further support

Genes with the motif in their promoter, continued:
PGSC0003DMG400022184, PGSC0003DMG400022185, PGSC0003DMG400022201, PGSC0003DMG400022234, PGSC0003DMG400022246, PGSC0003DMG400022257, PGSC0003DMG400022258, PGSC0003DMG400022265, PGSC0003DMG400022301, PGSC0003DMG400022343, PGSC0003DMG400022354, PGSC0003DMG400022359, PGSC0003DMG400022362, PGSC0003DMG400022377, PGSC0003DMG400022397, PGSC0003DMG400022404, PGSC0003DMG400022409, PGSC0003DMG400022413, PGSC0003DMG400022429, PGSC0003DMG400022434, PGSC0003DMG400022436, PGSC0003DMG400022446, PGSC0003DMG400022448, PGSC0003DMG400022466, PGSC0003DMG400022473,
PGSC0003DMG400022485, PGSC0003DMG400022490, PGSC0003DMG400022508, PGSC0003DMG400022523, PGSC0003DMG400022543, PGSC0003DMG400022551, PGSC0003DMG400022588, PGSC0003DMG400022602, PGSC0003DMG400022633, PGSC0003DMG400022657, PGSC0003DMG400022684, PGSC0003DMG400022689, PGSC0003DMG400022691, PGSC0003DMG400022714, PGSC0003DMG400022753, PGSC0003DMG400022756, PGSC0003DMG400022766, PGSC0003DMG400022769, PGSC0003DMG400022791, PGSC0003DMG400022796, PGSC0003DMG400022800, PGSC0003DMG400022806, PGSC0003DMG400022820, PGSC0003DMG400022823, PGSC0003DMG400022892,
PGSC0003DMG400022905, PGSC0003DMG400022929, PGSC0003DMG400022942, PGSC0003DMG400022975, PGSC0003DMG400022976, PGSC0003DMG400022985, PGSC0003DMG400022993, PGSC0003DMG400023005, PGSC0003DMG400023012, PGSC0003DMG400023024, PGSC0003DMG400023055, PGSC0003DMG400023074, PGSC0003DMG400023080, PGSC0003DMG400023107, PGSC0003DMG400023192, PGSC0003DMG400023193, PGSC0003DMG400023248, PGSC0003DMG400023253, PGSC0003DMG400023265, PGSC0003DMG400023287, PGSC0003DMG400023321, PGSC0003DMG400023326, PGSC0003DMG400023359, PGSC0003DMG400023413, PGSC0003DMG400023418,
PGSC0003DMG400023429, PGSC0003DMG400023430, PGSC0003DMG400023477, PGSC0003DMG400023492, PGSC0003DMG400023500, PGSC0003DMG400023502, PGSC0003DMG400023510, PGSC0003DMG400023524, PGSC0003DMG400023549, PGSC0003DMG400023558, PGSC0003DMG400023559, PGSC0003DMG400023561, PGSC0003DMG400023574, PGSC0003DMG400023601, PGSC0003DMG400023607, PGSC0003DMG400023615, PGSC0003DMG400023632, PGSC0003DMG400023652, PGSC0003DMG400023668, PGSC0003DMG400023675, PGSC0003DMG400023697, PGSC0003DMG400023708, PGSC0003DMG400023719, PGSC0003DMG400023728, PGSC0003DMG400023729,
PGSC0003DMG400023731, PGSC0003DMG400023742, PGSC0003DMG400023744, PGSC0003DMG400023747, PGSC0003DMG400023757, PGSC0003DMG400023761, PGSC0003DMG400023774, PGSC0003DMG400023782, PGSC0003DMG400023783, PGSC0003DMG400023784, PGSC0003DMG400023803, PGSC0003DMG400023914, PGSC0003DMG400023919, PGSC0003DMG400023923, PGSC0003DMG400023932, PGSC0003DMG400023946, PGSC0003DMG400023948, PGSC0003DMG400023960, PGSC0003DMG400023970, PGSC0003DMG400023984, PGSC0003DMG400024018, PGSC0003DMG400024073, PGSC0003DMG400024136, PGSC0003DMG400024148, PGSC0003DMG400024149,
PGSC0003DMG400024193, PGSC0003DMG400024196, PGSC0003DMG400024212, PGSC0003DMG400024213, PGSC0003DMG400024218, PGSC0003DMG400024260, PGSC0003DMG400024261, PGSC0003DMG400024287, PGSC0003DMG400024368, PGSC0003DMG400024397, PGSC0003DMG400024453, PGSC0003DMG400024486, PGSC0003DMG400024490, PGSC0003DMG400024501, PGSC0003DMG400024527, PGSC0003DMG400024559, PGSC0003DMG400024586, PGSC0003DMG400024591, PGSC0003DMG400024616, PGSC0003DMG400024617, PGSC0003DMG400024618, PGSC0003DMG400024619, PGSC0003DMG400024626, PGSC0003DMG400024640, PGSC0003DMG400024644,
PGSC0003DMG400024656, PGSC0003DMG400024671, PGSC0003DMG400024698, PGSC0003DMG400024701, PGSC0003DMG400024703, PGSC0003DMG400024708, PGSC0003DMG400024710, PGSC0003DMG400024727, PGSC0003DMG400024740, PGSC0003DMG400024743, PGSC0003DMG400024747, PGSC0003DMG400024752, PGSC0003DMG400024753, PGSC0003DMG400024777, PGSC0003DMG400024796, PGSC0003DMG400024840, PGSC0003DMG400024872, PGSC0003DMG400024941, PGSC0003DMG400024961, PGSC0003DMG400024977, PGSC0003DMG400024983, PGSC0003DMG400024985, PGSC0003DMG400024986, PGSC0003DMG400024987, PGSC0003DMG400025006,
PGSC0003DMG400025015, PGSC0003DMG400025020, PGSC0003DMG400025027, PGSC0003DMG400025028, PGSC0003DMG400025030, PGSC0003DMG400025052, PGSC0003DMG400025105, PGSC0003DMG400025119, PGSC0003DMG400025128, PGSC0003DMG400025129, PGSC0003DMG400025139, PGSC0003DMG400025149, PGSC0003DMG400025154, PGSC0003DMG400025170, PGSC0003DMG400025190, PGSC0003DMG400025196, PGSC0003DMG400025217, PGSC0003DMG400025247, PGSC0003DMG400025249, PGSC0003DMG400025258, PGSC0003DMG400025271, PGSC0003DMG400025279, PGSC0003DMG400025289, PGSC0003DMG400025321, PGSC0003DMG400025337,
PGSC0003DMG400025344, PGSC0003DMG400025346, PGSC0003DMG400025348, PGSC0003DMG400025404, PGSC0003DMG400025459, PGSC0003DMG400025461, PGSC0003DMG400025472, PGSC0003DMG400025478, PGSC0003DMG400025482, PGSC0003DMG400025517, PGSC0003DMG400025532, PGSC0003DMG400025536, PGSC0003DMG400025546, PGSC0003DMG400025644, PGSC0003DMG400025663, PGSC0003DMG400025746, PGSC0003DMG400025757, PGSC0003DMG400025758, PGSC0003DMG400025780, PGSC0003DMG400025781, PGSC0003DMG400025783, PGSC0003DMG400025798, PGSC0003DMG400025835, PGSC0003DMG400025845, PGSC0003DMG400025885,
PGSC0003DMG400025901, PGSC0003DMG400025909, PGSC0003DMG400025927, PGSC0003DMG400025928, PGSC0003DMG400025939, PGSC0003DMG400025947, PGSC0003DMG400025950, PGSC0003DMG400025953, PGSC0003DMG400025954, PGSC0003DMG400025957, PGSC0003DMG400025981, PGSC0003DMG400026025, PGSC0003DMG400026082, PGSC0003DMG400026087, PGSC0003DMG400026107, PGSC0003DMG400026124, PGSC0003DMG400026145, PGSC0003DMG400026161, PGSC0003DMG400026179, PGSC0003DMG400026186, PGSC0003DMG400026230, PGSC0003DMG400026264, PGSC0003DMG400026275, PGSC0003DMG400026283, PGSC0003DMG400026285,
PGSC0003DMG400026303, PGSC0003DMG400026327, PGSC0003DMG400026354, PGSC0003DMG400026365, PGSC0003DMG400026386, PGSC0003DMG400026393, PGSC0003DMG400026406, PGSC0003DMG400026426, PGSC0003DMG400026430, PGSC0003DMG400026442, PGSC0003DMG400026459, PGSC0003DMG400026507, PGSC0003DMG400026510, PGSC0003DMG400026520, PGSC0003DMG400026529, PGSC0003DMG400026592, PGSC0003DMG400026628, PGSC0003DMG400026759, PGSC0003DMG400026777, PGSC0003DMG400026782, PGSC0003DMG400026808, PGSC0003DMG400026903, PGSC0003DMG400026909, PGSC0003DMG400026913, PGSC0003DMG400026951,
PGSC0003DMG400026973, PGSC0003DMG400026986, PGSC0003DMG400027002, PGSC0003DMG400027005, PGSC0003DMG400027014, PGSC0003DMG400027031, PGSC0003DMG400027135, PGSC0003DMG400027144, PGSC0003DMG400027150, PGSC0003DMG400027151, PGSC0003DMG400027198, PGSC0003DMG400027232, PGSC0003DMG400027257, PGSC0003DMG400027264, PGSC0003DMG400027288, PGSC0003DMG400027335, PGSC0003DMG400027348, PGSC0003DMG400027362, PGSC0003DMG400027363, PGSC0003DMG400027376, PGSC0003DMG400027381, PGSC0003DMG400027383, PGSC0003DMG400027414, PGSC0003DMG400027428, PGSC0003DMG400027431,
PGSC0003DMG400027456, PGSC0003DMG400027472, PGSC0003DMG400027491, PGSC0003DMG400027506, PGSC0003DMG400027507, PGSC0003DMG400027508, PGSC0003DMG400027536, PGSC0003DMG400027569, PGSC0003DMG400027591, PGSC0003DMG400027639, PGSC0003DMG400027664, PGSC0003DMG400027670, PGSC0003DMG400027675, PGSC0003DMG400027686, PGSC0003DMG400027695, PGSC0003DMG400027696, PGSC0003DMG400027723, PGSC0003DMG400027725, PGSC0003DMG400027731, PGSC0003DMG400027746, PGSC0003DMG400027752, PGSC0003DMG400027795, PGSC0003DMG400027833, PGSC0003DMG400027855, PGSC0003DMG400027856,
PGSC0003DMG400027857, PGSC0003DMG400027867, PGSC0003DMG400027891, PGSC0003DMG400027962, PGSC0003DMG400027967, PGSC0003DMG400028009, PGSC0003DMG400028028, PGSC0003DMG400028032, PGSC0003DMG400028035, PGSC0003DMG400028061, PGSC0003DMG400028067, PGSC0003DMG400028126, PGSC0003DMG400028136, PGSC0003DMG400028138, PGSC0003DMG400028139, PGSC0003DMG400028154, PGSC0003DMG400028167, PGSC0003DMG400028172, PGSC0003DMG400028175, PGSC0003DMG400028198, PGSC0003DMG400028216, PGSC0003DMG400028227, PGSC0003DMG400028228, PGSC0003DMG400028236, PGSC0003DMG400028237,
PGSC0003DMG400028241, PGSC0003DMG400028277, PGSC0003DMG400028278, PGSC0003DMG400028317, PGSC0003DMG400028335, PGSC0003DMG400028369, PGSC0003DMG400028378, PGSC0003DMG400028381, PGSC0003DMG400028400, PGSC0003DMG400028418, PGSC0003DMG400028422, PGSC0003DMG400028423, PGSC0003DMG400028445, PGSC0003DMG400028462, PGSC0003DMG400028475, PGSC0003DMG400028488, PGSC0003DMG400028490, PGSC0003DMG400028537, PGSC0003DMG400028541, PGSC0003DMG400028543, PGSC0003DMG400028567, PGSC0003DMG400028578, PGSC0003DMG400028587, PGSC0003DMG400028606, PGSC0003DMG400028610,
PGSC0003DMG400028619, PGSC0003DMG400028621, PGSC0003DMG400028622, PGSC0003DMG400028633, PGSC0003DMG400028639, PGSC0003DMG400028641, PGSC0003DMG400028664, PGSC0003DMG400028665, PGSC0003DMG400028700, PGSC0003DMG400028708, PGSC0003DMG400028746, PGSC0003DMG400028767, PGSC0003DMG400028823, PGSC0003DMG400028830, PGSC0003DMG400028896, PGSC0003DMG400028904, PGSC0003DMG400028989, PGSC0003DMG400029006, PGSC0003DMG400029080, PGSC0003DMG400029084, PGSC0003DMG400029085, PGSC0003DMG400029088, PGSC0003DMG400029109, PGSC0003DMG400029117, PGSC0003DMG400029126,
PGSC0003DMG400029165, PGSC0003DMG400029168, PGSC0003DMG400029187, PGSC0003DMG400029252, PGSC0003DMG400029255, PGSC0003DMG400029262, PGSC0003DMG400029275, PGSC0003DMG400029302, PGSC0003DMG400029308, PGSC0003DMG400029313, PGSC0003DMG400029315, PGSC0003DMG400029328, PGSC0003DMG400029334, PGSC0003DMG400029401, PGSC0003DMG400029417, PGSC0003DMG400029453, PGSC0003DMG400029475, PGSC0003DMG400029517, PGSC0003DMG400029522, PGSC0003DMG400029544, PGSC0003DMG400029561, PGSC0003DMG400029580, PGSC0003DMG400029590, PGSC0003DMG400029625, PGSC0003DMG400029652,
PGSC0003DMG400029655, PGSC0003DMG400029664, PGSC0003DMG400029675, PGSC0003DMG400029680, PGSC0003DMG400029722, PGSC0003DMG400029723, PGSC0003DMG400029748, PGSC0003DMG400029774, PGSC0003DMG400029787, PGSC0003DMG400029791, PGSC0003DMG400029815, PGSC0003DMG400029816, PGSC0003DMG400029817, PGSC0003DMG400029829, PGSC0003DMG400029832, PGSC0003DMG400029839, PGSC0003DMG400029841, PGSC0003DMG400029868, PGSC0003DMG400029914, PGSC0003DMG400029915, PGSC0003DMG400029941, PGSC0003DMG400029946, PGSC0003DMG400029971, PGSC0003DMG400030023, PGSC0003DMG400030067,
PGSC0003DMG400030077, PGSC0003DMG400030078, PGSC0003DMG400030082, PGSC0003DMG400030086, PGSC0003DMG400030092, PGSC0003DMG400030103, PGSC0003DMG400030187, PGSC0003DMG400030200, PGSC0003DMG400030209, PGSC0003DMG400030274, PGSC0003DMG400030306, PGSC0003DMG400030319, PGSC0003DMG400030324, PGSC0003DMG400030327, PGSC0003DMG400030328, PGSC0003DMG400030332, PGSC0003DMG400030334, PGSC0003DMG400030336, PGSC0003DMG400030342, PGSC0003DMG400030363, PGSC0003DMG400030365, PGSC0003DMG400030421, PGSC0003DMG400030429, PGSC0003DMG400030431, PGSC0003DMG400030437,
PGSC0003DMG400030452, PGSC0003DMG400030456, PGSC0003DMG400030491, PGSC0003DMG400030492, PGSC0003DMG400030505, PGSC0003DMG400030510, PGSC0003DMG400030521, PGSC0003DMG400030547, PGSC0003DMG400030549, PGSC0003DMG400030550, PGSC0003DMG400030564, PGSC0003DMG400030579, PGSC0003DMG400030597, PGSC0003DMG400030603, PGSC0003DMG400030660, PGSC0003DMG400030682, PGSC0003DMG400030683, PGSC0003DMG400030691, PGSC0003DMG400030710, PGSC0003DMG400030726, PGSC0003DMG400030759, PGSC0003DMG400030785, PGSC0003DMG400030789, PGSC0003DMG400030801, PGSC0003DMG400030808,
PGSC0003DMG400030809, PGSC0003DMG400030817, PGSC0003DMG400030834, PGSC0003DMG400030840, PGSC0003DMG400030843, PGSC0003DMG400030849, PGSC0003DMG400030851, PGSC0003DMG400030854, PGSC0003DMG400030890, PGSC0003DMG400030891, PGSC0003DMG400030897, PGSC0003DMG400030918, PGSC0003DMG400030928, PGSC0003DMG400030946, PGSC0003DMG400030960, PGSC0003DMG400030985, PGSC0003DMG400030991, PGSC0003DMG400031067, PGSC0003DMG400031075, PGSC0003DMG400031080, PGSC0003DMG400031088, PGSC0003DMG400031097, PGSC0003DMG400031098, PGSC0003DMG400031101, PGSC0003DMG400031102,
PGSC0003DMG400031103, PGSC0003DMG400031120, PGSC0003DMG400031124, PGSC0003DMG400031139, PGSC0003DMG400031141, PGSC0003DMG400031166, PGSC0003DMG400031232, PGSC0003DMG400031244, PGSC0003DMG400031261, PGSC0003DMG400031262, PGSC0003DMG400031277, PGSC0003DMG400031281, PGSC0003DMG400031289, PGSC0003DMG400031290, PGSC0003DMG400031297, PGSC0003DMG400031332, PGSC0003DMG400031336, PGSC0003DMG400031340, PGSC0003DMG400031349, PGSC0003DMG400031463, PGSC0003DMG400031498, PGSC0003DMG400031511, PGSC0003DMG400031733, PGSC0003DMG400031738, PGSC0003DMG400031756,
PGSC0003DMG400031770, PGSC0003DMG400031783, PGSC0003DMG400031787, PGSC0003DMG400031800, PGSC0003DMG400031817, PGSC0003DMG400031840, PGSC0003DMG400031868, PGSC0003DMG400032108, PGSC0003DMG400032110, PGSC0003DMG400032117, PGSC0003DMG400032131, PGSC0003DMG400032132, PGSC0003DMG400032133, PGSC0003DMG400032137, PGSC0003DMG400032146, PGSC0003DMG400032148, PGSC0003DMG400032167, PGSC0003DMG400032231, PGSC0003DMG400032241, PGSC0003DMG400032262, PGSC0003DMG400032265, PGSC0003DMG400032493, PGSC0003DMG400032503, PGSC0003DMG400032517, PGSC0003DMG400032519,
PGSC0003DMG400032521, PGSC0003DMG400032537, PGSC0003DMG400032542, PGSC0003DMG400032543, PGSC0003DMG400032545, PGSC0003DMG400032555, PGSC0003DMG400032562, PGSC0003DMG400032576, PGSC0003DMG400032816, PGSC0003DMG400033031, PGSC0003DMG400033042, PGSC0003DMG400033067, PGSC0003DMG400033077, PGSC0003DMG400033085, PGSC0003DMG400033114, PGSC0003DMG400033135, PGSC0003DMG400033139, PGSC0003DMG400033584, PGSC0003DMG400033592, PGSC0003DMG400033602, PGSC0003DMG400033614, PGSC0003DMG400033616, PGSC0003DMG400033617, PGSC0003DMG400033623, PGSC0003DMG400033636,
PGSC0003DMG400033685, PGSC0003DMG400033871, PGSC0003DMG400033885, PGSC0003DMG400033893, PGSC0003DMG400034313, PGSC0003DMG400034326, PGSC0003DMG400034376, PGSC0003DMG400034386, PGSC0003DMG400034430, PGSC0003DMG400034463, PGSC0003DMG400034497, PGSC0003DMG400034509, PGSC0003DMG400034541, PGSC0003DMG400034551, PGSC0003DMG400034641, PGSC0003DMG400034670, PGSC0003DMG400034679, PGSC0003DMG400034699, PGSC0003DMG400034718, PGSC0003DMG400034724, PGSC0003DMG400034747, PGSC0003DMG400034893, PGSC0003DMG400034905, PGSC0003DMG400034952, PGSC0003DMG400035001,
PGSC0003DMG400035052, PGSC0003DMG400035105, PGSC0003DMG400035123, PGSC0003DMG400035138, PGSC0003DMG400035146, PGSC0003DMG400035155, PGSC0003DMG400035185, PGSC0003DMG400035221, PGSC0003DMG400035245, PGSC0003DMG400035254, PGSC0003DMG400035259, PGSC0003DMG400035263, PGSC0003DMG400035350, PGSC0003DMG400035429, PGSC0003DMG400035489, PGSC0003DMG400035532, PGSC0003DMG400035738, PGSC0003DMG400035758, PGSC0003DMG400035801, PGSC0003DMG400035824, PGSC0003DMG400035837, PGSC0003DMG400035961, PGSC0003DMG400035964, PGSC0003DMG400036158, PGSC0003DMG400036223,
PGSC0003DMG400036297, PGSC0003DMG400036313, PGSC0003DMG400036326, PGSC0003DMG400036330, PGSC0003DMG400036346, PGSC0003DMG400036385, PGSC0003DMG400036386, PGSC0003DMG400036441, PGSC0003DMG400036476, PGSC0003DMG400036485, PGSC0003DMG400036543, PGSC0003DMG400036559, PGSC0003DMG400036587, PGSC0003DMG400036596, PGSC0003DMG400036651, PGSC0003DMG400036782, PGSC0003DMG400036828, PGSC0003DMG400036860, PGSC0003DMG400036868, PGSC0003DMG400036870, PGSC0003DMG400036991, PGSC0003DMG400037009, PGSC0003DMG400037026, PGSC0003DMG400037031, PGSC0003DMG400037060,
PGSC0003DMG400037080, PGSC0003DMG400037109, PGSC0003DMG400037119, PGSC0003DMG400037247, PGSC0003DMG400037310, PGSC0003DMG400037361, PGSC0003DMG400037374, PGSC0003DMG400037398, PGSC0003DMG400037440, PGSC0003DMG400037458, PGSC0003DMG400037485, PGSC0003DMG400037531, PGSC0003DMG400037537, PGSC0003DMG400037540, PGSC0003DMG400037557, PGSC0003DMG400037616, PGSC0003DMG400037662, PGSC0003DMG400037693, PGSC0003DMG400037745, PGSC0003DMG400037831, PGSC0003DMG400037876, PGSC0003DMG400037921, PGSC0003DMG400037949, PGSC0003DMG400038011, PGSC0003DMG400038026,
PGSC0003DMG400038037, PGSC0003DMG400038145, PGSC0003DMG400038194, PGSC0003DMG400038269, PGSC0003DMG400038353, PGSC0003DMG400038379, PGSC0003DMG400038387, PGSC0003DMG400038476, PGSC0003DMG400038508, PGSC0003DMG400038520, PGSC0003DMG400038554, PGSC0003DMG400038745, PGSC0003DMG400038836, PGSC0003DMG400038845, PGSC0003DMG400038860, PGSC0003DMG400038894, PGSC0003DMG400038927, PGSC0003DMG400038942, PGSC0003DMG400038988, PGSC0003DMG400039016, PGSC0003DMG400039047, PGSC0003DMG400039078, PGSC0003DMG400039174, PGSC0003DMG400039200, PGSC0003DMG400039204,
PGSC0003DMG400039228, PGSC0003DMG400039256, PGSC0003DMG400039326, PGSC0003DMG400039332, PGSC0003DMG400039364, PGSC0003DMG400039409, PGSC0003DMG400039452, PGSC0003DMG400039500, PGSC0003DMG400039542, PGSC0003DMG400039576, PGSC0003DMG400039661, PGSC0003DMG400039683, PGSC0003DMG400039761, PGSC0003DMG400039774, PGSC0003DMG400039821, PGSC0003DMG400039856, PGSC0003DMG400039868, PGSC0003DMG400039933, PGSC0003DMG400039949, PGSC0003DMG400039965, PGSC0003DMG400040013, PGSC0003DMG400040022, PGSC0003DMG400040025, PGSC0003DMG400040053, PGSC0003DMG400040104,
PGSC0003DMG400040116, PGSC0003DMG400040120, PGSC0003DMG400040141, PGSC0003DMG400040167, PGSC0003DMG400040291, PGSC0003DMG400040294, PGSC0003DMG400040386, PGSC0003DMG400040434, PGSC0003DMG400040446, PGSC0003DMG400040452, PGSC0003DMG400040507, PGSC0003DMG400040602, PGSC0003DMG400040632, PGSC0003DMG400040653, PGSC0003DMG400040678, PGSC0003DMG400040726, PGSC0003DMG400040801, PGSC0003DMG400040805, PGSC0003DMG400040839, PGSC0003DMG400040882, PGSC0003DMG400040946, PGSC0003DMG400040986, PGSC0003DMG400040992, PGSC0003DMG400041018, PGSC0003DMG400041077,
PGSC0003DMG400041097, PGSC0003DMG400041129, PGSC0003DMG400041161, PGSC0003DMG400041232, PGSC0003DMG400041245, PGSC0003DMG400041350, PGSC0003DMG400041427, PGSC0003DMG400041448, PGSC0003DMG400041450, PGSC0003DMG400041464, PGSC0003DMG400041481, PGSC0003DMG400041482, PGSC0003DMG400041503, PGSC0003DMG400041510, PGSC0003DMG400041542, PGSC0003DMG400041548, PGSC0003DMG400041570, PGSC0003DMG400041575, PGSC0003DMG400041588, PGSC0003DMG400041589, PGSC0003DMG400041648, PGSC0003DMG400041683, PGSC0003DMG400041703, PGSC0003DMG400041705, PGSC0003DMG400041807,
PGSC0003DMG400041893, PGSC0003DMG400041941, PGSC0003DMG400041977, PGSC0003DMG400041991, PGSC0003DMG400042023, PGSC0003DMG400042158, PGSC0003DMG400042184, PGSC0003DMG400042193, PGSC0003DMG400042224, PGSC0003DMG400042227, PGSC0003DMG400042246, PGSC0003DMG400042256, PGSC0003DMG400042285, PGSC0003DMG400042291, PGSC0003DMG400042366, PGSC0003DMG400042374, PGSC0003DMG400042400, PGSC0003DMG400042425, PGSC0003DMG400042452, PGSC0003DMG400042494, PGSC0003DMG400042524, PGSC0003DMG400042534, PGSC0003DMG400042550, PGSC0003DMG400042652, PGSC0003DMG400042713,
PGSC0003DMG400042754, PGSC0003DMG400042801, PGSC0003DMG400042840, PGSC0003DMG400042856, PGSC0003DMG400042882, PGSC0003DMG400042897, PGSC0003DMG400042911, PGSC0003DMG400042930, PGSC0003DMG400042960, PGSC0003DMG400042981, PGSC0003DMG400043061, PGSC0003DMG400043123, PGSC0003DMG400043145, PGSC0003DMG400043223, PGSC0003DMG400043280, PGSC0003DMG400043333, PGSC0003DMG400043373, PGSC0003DMG400043455, PGSC0003DMG400043462, PGSC0003DMG400043495, PGSC0003DMG400043509, PGSC0003DMG400043520, PGSC0003DMG400043548, PGSC0003DMG400043595, PGSC0003DMG400043599,
PGSC0003DMG400043740, PGSC0003DMG400043793, PGSC0003DMG400043796, PGSC0003DMG400043810, PGSC0003DMG400043815, PGSC0003DMG400043893, PGSC0003DMG400043907, PGSC0003DMG400043926, PGSC0003DMG400043929, PGSC0003DMG400043954, PGSC0003DMG400043991, PGSC0003DMG400044102, PGSC0003DMG400044104, PGSC0003DMG400044106, PGSC0003DMG400044146, PGSC0003DMG400044186, PGSC0003DMG400044228, PGSC0003DMG400044250, PGSC0003DMG400044306, PGSC0003DMG400044314, PGSC0003DMG400044316, PGSC0003DMG400044323, PGSC0003DMG400044432, PGSC0003DMG400044446, PGSC0003DMG400044497,
PGSC0003DMG400044538, PGSC0003DMG400044571, PGSC0003DMG400044603, PGSC0003DMG400044622, PGSC0003DMG400044643, PGSC0003DMG400044653, PGSC0003DMG400044730, PGSC0003DMG400044732, PGSC0003DMG400044791, PGSC0003DMG400044816, PGSC0003DMG400044835, PGSC0003DMG400044866, PGSC0003DMG400044869, PGSC0003DMG400044927, PGSC0003DMG400044996, PGSC0003DMG400045007, PGSC0003DMG400045020, PGSC0003DMG400045024, PGSC0003DMG400045123, PGSC0003DMG400045131, PGSC0003DMG400045230, PGSC0003DMG400045258, PGSC0003DMG400045289, PGSC0003DMG400045296, PGSC0003DMG400045305,
PGSC0003DMG400045342, PGSC0003DMG400045377, PGSC0003DMG400045493, PGSC0003DMG400045530, PGSC0003DMG400045533, PGSC0003DMG400045547, PGSC0003DMG400045572, PGSC0003DMG400045626, PGSC0003DMG400045659, PGSC0003DMG400045703, PGSC0003DMG400045749, PGSC0003DMG400045842, PGSC0003DMG400045873, PGSC0003DMG400045939, PGSC0003DMG400045985, PGSC0003DMG400046004, PGSC0003DMG400046036, PGSC0003DMG400046044, PGSC0003DMG400046059, PGSC0003DMG400046087, PGSC0003DMG400046108, PGSC0003DMG400046128, PGSC0003DMG400046193, PGSC0003DMG400046265, PGSC0003DMG400046313,
PGSC0003DMG400046315, PGSC0003DMG400046348, PGSC0003DMG400046375, PGSC0003DMG400046389, PGSC0003DMG400046413, PGSC0003DMG400046424, PGSC0003DMG400046431, PGSC0003DMG400046445, PGSC0003DMG400046473, PGSC0003DMG400046514, PGSC0003DMG400046555, PGSC0003DMG400046672, PGSC0003DMG400046680, PGSC0003DMG400046721, PGSC0003DMG400046771, PGSC0003DMG400046778, PGSC0003DMG400046829, PGSC0003DMG400046832, PGSC0003DMG400046894, PGSC0003DMG400046897, PGSC0003DMG400046898, PGSC0003DMG400046928, PGSC0003DMG400046934, PGSC0003DMG400046974, PGSC0003DMG400046999,
PGSC0003DMG400047031, PGSC0003DMG400047072, PGSC0003DMG400047124, PGSC0003DMG400047144, PGSC0003DMG400047182, PGSC0003DMG400047267, PGSC0003DMG400047285, PGSC0003DMG400047302, PGSC0003DMG400047327, PGSC0003DMG401000018, PGSC0003DMG401000943, PGSC0003DMG401001235, PGSC0003DMG401001309, PGSC0003DMG401001341, PGSC0003DMG401001401, PGSC0003DMG401001493, PGSC0003DMG401001552, PGSC0003DMG401001828, PGSC0003DMG401001968, PGSC0003DMG401002131, PGSC0003DMG401002242, PGSC0003DMG401002685, PGSC0003DMG401002858, PGSC0003DMG401003505, PGSC0003DMG401004013,
PGSC0003DMG401004569, PGSC0003DMG401004813, PGSC0003DMG401004840, PGSC0003DMG401005194, PGSC0003DMG401005387, PGSC0003DMG401005942, PGSC0003DMG401006445, PGSC0003DMG401006561, PGSC0003DMG401006579, PGSC0003DMG401006771, PGSC0003DMG401006783, PGSC0003DMG401006926, PGSC0003DMG401007138, PGSC0003DMG401007392, PGSC0003DMG401007871, PGSC0003DMG401008334, PGSC0003DMG401008361, PGSC0003DMG401008783, PGSC0003DMG401008987, PGSC0003DMG401009023, PGSC0003DMG401009161, PGSC0003DMG401009243, PGSC0003DMG401009415, PGSC0003DMG401009663, PGSC0003DMG401009870,
PGSC0003DMG401009896, PGSC0003DMG401009997, PGSC0003DMG401010311, PGSC0003DMG401010496, PGSC0003DMG401010657, PGSC0003DMG401010803, PGSC0003DMG401010822, PGSC0003DMG401011157, PGSC0003DMG401011204, PGSC0003DMG401011387, PGSC0003DMG401012173, PGSC0003DMG401012244, PGSC0003DMG401012435, PGSC0003DMG401012897, PGSC0003DMG401013267, PGSC0003DMG401013400, PGSC0003DMG401014041, PGSC0003DMG401014186, PGSC0003DMG401014197, PGSC0003DMG401014333, PGSC0003DMG401014344, PGSC0003DMG401014350, PGSC0003DMG401014608, PGSC0003DMG401014734, PGSC0003DMG401014864,
PGSC0003DMG401015311, PGSC0003DMG401015329, PGSC0003DMG401016272, PGSC0003DMG401016309, PGSC0003DMG401016336, PGSC0003DMG401016414, PGSC0003DMG401016626, PGSC0003DMG401016766, PGSC0003DMG401017622, PGSC0003DMG401017733, PGSC0003DMG401018164, PGSC0003DMG401018402, PGSC0003DMG401018597, PGSC0003DMG401018664, PGSC0003DMG401018864, PGSC0003DMG401019061, PGSC0003DMG401019086, PGSC0003DMG401019352, PGSC0003DMG401019457, PGSC0003DMG401019736, PGSC0003DMG401019860, PGSC0003DMG401020329, PGSC0003DMG401020581, PGSC0003DMG401020784, PGSC0003DMG401020927,
PGSC0003DMG401021193, PGSC0003DMG401022202, PGSC0003DMG401022253, PGSC0003DMG401022530, PGSC0003DMG401022579, PGSC0003DMG401022797, PGSC0003DMG401022924, PGSC0003DMG401023052, PGSC0003DMG401023186, PGSC0003DMG401023433, PGSC0003DMG401023468, PGSC0003DMG401024183, PGSC0003DMG401024195, PGSC0003DMG401024331, PGSC0003DMG401024806, PGSC0003DMG401025150, PGSC0003DMG401025809, PGSC0003DMG401025958, PGSC0003DMG401025960, PGSC0003DMG401026150, PGSC0003DMG401026197, PGSC0003DMG401026412, PGSC0003DMG401026767, PGSC0003DMG401026906, PGSC0003DMG401026960,
PGSC0003DMG401026977, PGSC0003DMG401026985, PGSC0003DMG401027064, PGSC0003DMG401027394, PGSC0003DMG401027395, PGSC0003DMG401027531, PGSC0003DMG401027553, PGSC0003DMG401028313, PGSC0003DMG401028513, PGSC0003DMG401028528, PGSC0003DMG401028577, PGSC0003DMG401028776, PGSC0003DMG401028974, PGSC0003DMG401029299, PGSC0003DMG401029358, PGSC0003DMG401029709, PGSC0003DMG401030700, PGSC0003DMG401030816, PGSC0003DMG401031045, PGSC0003DMG401031249, PGSC0003DMG401031484, PGSC0003DMG401031520, PGSC0003DMG401032194, PGSC0003DMG402000097, PGSC0003DMG402000198,
PGSC0003DMG402000458, PGSC0003DMG402000463, PGSC0003DMG402000594, PGSC0003DMG402000764, PGSC0003DMG402000788, PGSC0003DMG402001968, PGSC0003DMG402001978, PGSC0003DMG402002131, PGSC0003DMG402002428, PGSC0003DMG402003286, PGSC0003DMG402003505, PGSC0003DMG402003570, PGSC0003DMG402003620, PGSC0003DMG402004066, PGSC0003DMG402004125, PGSC0003DMG402004292, PGSC0003DMG402004755, PGSC0003DMG402004821, PGSC0003DMG402004840, PGSC0003DMG402004883, PGSC0003DMG402004978, PGSC0003DMG402005133, PGSC0003DMG402005729, PGSC0003DMG402006074, PGSC0003DMG402006333,
PGSC0003DMG402006439, PGSC0003DMG402006445, PGSC0003DMG402006875, PGSC0003DMG402007625, PGSC0003DMG402007888, PGSC0003DMG402008019, PGSC0003DMG402008474, PGSC0003DMG402008903, PGSC0003DMG402009189, PGSC0003DMG402009190, PGSC0003DMG402009270, PGSC0003DMG402009429, PGSC0003DMG402010218, PGSC0003DMG402010623, PGSC0003DMG402010822, PGSC0003DMG402011006, PGSC0003DMG402012010, PGSC0003DMG402012192, PGSC0003DMG402013284, PGSC0003DMG402014189, PGSC0003DMG402014575, PGSC0003DMG402014605, PGSC0003DMG402014864, PGSC0003DMG402015315, PGSC0003DMG402015759,
PGSC0003DMG402017380, PGSC0003DMG402017622, PGSC0003DMG402017656, PGSC0003DMG402017810, PGSC0003DMG402018380, PGSC0003DMG402018444, PGSC0003DMG402018777, PGSC0003DMG402019252, PGSC0003DMG402019352, PGSC0003DMG402019427, PGSC0003DMG402019696, PGSC0003DMG402019891, PGSC0003DMG402019999, PGSC0003DMG402020059, PGSC0003DMG402020138, PGSC0003DMG402021263, PGSC0003DMG402022202, PGSC0003DMG402022253, PGSC0003DMG402022350, PGSC0003DMG402022351, PGSC0003DMG402022924, PGSC0003DMG402023446, PGSC0003DMG402023448, PGSC0003DMG402023454, PGSC0003DMG402023672,
PGSC0003DMG402023841, PGSC0003DMG402024548, PGSC0003DMG402024742, PGSC0003DMG402024930, PGSC0003DMG402025083, PGSC0003DMG402026219, PGSC0003DMG402026767, PGSC0003DMG402026939, PGSC0003DMG402026994, PGSC0003DMG402027186, PGSC0003DMG402027395, PGSC0003DMG402027561, PGSC0003DMG402027917, PGSC0003DMG402028385, PGSC0003DMG402028685, PGSC0003DMG402028717, PGSC0003DMG402028788, PGSC0003DMG402028822, PGSC0003DMG402028933, PGSC0003DMG402029142, PGSC0003DMG402029143, PGSC0003DMG402029299, PGSC0003DMG402029307, PGSC0003DMG402029469, PGSC0003DMG402030515,
PGSC0003DMG402030580, PGSC0003DMG402030716, PGSC0003DMG402030895, PGSC0003DMG402030921, PGSC0003DMG402031076, PGSC0003DMG402031237, PGSC0003DMG402031434, PGSC0003DMG402032158, PGSC0003DMG403007403, PGSC0003DMG403008332, PGSC0003DMG403008856, PGSC0003DMG403011681, PGSC0003DMG403013245, PGSC0003DMG403014396, PGSC0003DMG403017205, PGSC0003DMG403017241, PGSC0003DMG403021159, PGSC0003DMG403022167, PGSC0003DMG403022886, PGSC0003DMG403024767, PGSC0003DMG403024846, PGSC0003DMG403025662, PGSC0003DMG404006439, PGSC0003DMG404009662, PGSC0003DMG404010822,
PGSC0003DMG404024620, POTH15, PYL1, SAP3

Regulon: PGSC0003DMG400019528 targets
